L-arabinose degradation via L-ribulose in Cnuibacter physcomitrellae

Class: Carbohydrate degradation. Proteins placed by automatic annotation (unreviewed entries).

Sub-pathway: D-xylulose 5-phosphate from L-arabinose (bacterial route)
Step 1 of 3: L-arabinose isomerase (EC 5.3.1.4). Genes: araA (B5808_17485, A0A1X9LQU2)
  beta-L-arabinopyranose = L-ribulose [RHEA:14821]
